Pathway: Folate biosynthesis - Dickeya zeae
KEGG pathway dzc00790
Organism: Dickeya zeae (Prokaryotes > Bacteria > Enterobacteria > Dickeya)
Derived from the reference map by orthology, which does not show that the pathway is active here.
Only part of this genome's gene assignments is listed here.
Class: Metabolism > Metabolism of cofactors and vitamins

PreQ1 biosynthesis, GTP => 7-Aminomethyl-7-deazaguanine (module M00988, complete in this genome)
1. GTP => Formamidopyrimidine nucleoside triphosphate. GTP + H2O <=> Formamidopyrimidine nucleoside triphosphate (R00428, EC 3.5.4.16). Catalysed by GTP cyclohydrolase IA: W909_08320.
2. Formamidopyrimidine nucleoside triphosphate => 2,5-Diaminopyrimidine nucleoside triphosphate. Formamidopyrimidine nucleoside triphosphate + H2O <=> 2,5-Diaminopyrimidine nucleoside triphosphate + Formate (R05046, EC 3.5.4.16). Catalysed by GTP cyclohydrolase IA: W909_08320.
3. 2,5-Diaminopyrimidine nucleoside triphosphate <=> 2,5-Diamino-6-(5'-triphosphoryl-3',4'-trihydroxy-2'-oxopentyl)-amino-4-oxopyrimidine (R05048, EC 3.5.4.16). Catalysed by GTP cyclohydrolase IA: W909_08320.
4. 2,5-Diamino-6-(5'-triphosphoryl-3',4'-trihydroxy-2'-oxopentyl)-amino-4-oxopyrimidine => 7,8-Dihydroneopterin 3'-triphosphate. 7,8-Dihydroneopterin 3'-triphosphate + H2O <=> 2,5-Diamino-6-(5'-triphosphoryl-3',4'-trihydroxy-2'-oxopentyl)-amino-4-oxopyrimidine (R04639, EC 3.5.4.16). Catalysed by GTP cyclohydrolase IA: W909_08320.
5. 7,8-Dihydroneopterin 3'-triphosphate => 6-Carboxy-5,6,7,8-tetrahydropterin. Reaction R09959.
6. 6-Carboxy-5,6,7,8-tetrahydropterin => 7-Carboxy-7-carbaguanine. Reaction R10002.
7. 7-Carboxy-7-carbaguanine => 7-Cyano-7-carbaguanine. 2 ATP + Ammonia + 7-Carboxy-7-carbaguanine <=> 2 AMP + 2 Diphosphate + 7-Cyano-7-carbaguanine (R09978, EC 6.3.4.20). Catalysed by 7-cyano-7-deazaguanine synthase: W909_05235.
8. 7-Cyano-7-carbaguanine => 7-Aminomethyl-7-carbaguanine. 7-Aminomethyl-7-carbaguanine + 2 NADP+ <=> 7-Cyano-7-carbaguanine + 2 NADPH + 2 H+ (R07605, EC 1.7.1.13). Catalysed by 7-cyano-7-deazaguanine reductase: queF (W909_04150).

Tetrahydrofolate biosynthesis, GTP => THF (module M00126, partly present)
1. GTP => Formamidopyrimidine nucleoside triphosphate. Reaction R00428 (W909_08320), as in step 1 of module M00988.
2. Formamidopyrimidine nucleoside triphosphate => 2,5-Diaminopyrimidine nucleoside triphosphate. Reaction R05046 (W909_08320), as in step 2 of module M00988.
3. 2,5-Diaminopyrimidine nucleoside triphosphate => 2,5-Diamino-6-(5'-triphosphoryl-3',4'-trihydroxy-2'-oxopentyl)-amino-4-oxopyrimidine. Reaction R05048 (W909_08320), as in step 3 of module M00988.
4. 2,5-Diamino-6-(5'-triphosphoryl-3',4'-trihydroxy-2'-oxopentyl)-amino-4-oxopyrimidine => 7,8-Dihydroneopterin 3'-triphosphate. Reaction R04639 (W909_08320), as in step 4 of module M00988.
5. 7,8-Dihydroneopterin 3'-triphosphate => Dihydroneopterin phosphate. 7,8-Dihydroneopterin 3'-triphosphate + H2O <=> Dihydroneopterin phosphate + Diphosphate (R04638, EC 3.6.1.67). Catalysed by dihydroneopterin triphosphate diphosphatase: nudB (W909_09100).
6. Dihydroneopterin phosphate => 7,8-Dihydroneopterin. Reaction R04621.
- Alternative to steps 5-6: 7,8-Dihydroneopterin 3'-triphosphate => 7,8-Dihydroneopterin. 7,8-Dihydroneopterin 3'-triphosphate + 3 H2O <=> 7,8-Dihydroneopterin + 3 Orthophosphate (R04620, EC 3.1.3.1). Catalysed by alkaline phosphatase: W909_19300.
7. 7,8-Dihydroneopterin => 6-(Hydroxymethyl)-7,8-dihydropterin. 7,8-Dihydroneopterin <=> Glycolaldehyde + 6-(Hydroxymethyl)-7,8-dihydropterin (R03504, EC 4.1.2.25). Catalysed by 7,8-dihydroneopterin aldolase/epimerase/oxygenase: folB (W909_16090).
8. 6-(Hydroxymethyl)-7,8-dihydropterin => 6-Hydroxymethyl-7,8-dihydropterin diphosphate. Reaction R03503.
9. From the product of step 7: 6-(Hydroxymethyl)-7,8-dihydropterin => Dihydropteroate. 6-(Hydroxymethyl)-7,8-dihydropterin + 4-Aminobenzoate <=> Dihydropteroate + H2O (R03066, EC 2.5.1.15). Catalysed by dihydropteroate synthase: folP (W909_03055).
10. From the product of step 8: 6-Hydroxymethyl-7,8-dihydropterin diphosphate => Dihydropteroate. 6-Hydroxymethyl-7,8-dihydropterin diphosphate + 4-Aminobenzoate <=> Diphosphate + Dihydropteroate (R03067, EC 2.5.1.15). Catalysed by dihydropteroate synthase: folP.
11. Dihydropteroate => Dihydrofolate. Reaction R02237.
12. Dihydrofolate <=> Tetrahydrofolate. Tetrahydrofolate + NAD+ <=> Dihydrofolate + NADH + H+ (R00936, EC 1.5.1.3). Catalysed by dihydrofolate reductase: folA (W909_17175). Alternatively: Tetrahydrofolate + NADP+ <=> Dihydrofolate + NADPH + H+ (R00939, EC 1.5.1.3). Catalysed by dihydrofolate reductase: folA.

Molybdenum cofactor biosynthesis, GTP => molybdenum cofactor (module M00880, partly present)
1. GTP => (8S)-3',8-Cyclo-7,8-dihydroguanosine 5'-triphosphate. GTP + S-Adenosyl-L-methionine + Reduced acceptor <=> (8S)-3',8-Cyclo-7,8-dihydroguanosine 5'-triphosphate + 5'-Deoxyadenosine + L-Methionine + Acceptor (R09394, EC 4.1.99.22). Catalysed by GTP 3',8-cyclase: moaA (W909_07925).
2. (8S)-3',8-Cyclo-7,8-dihydroguanosine 5'-triphosphate => Precursor Z. (8S)-3',8-Cyclo-7,8-dihydroguanosine 5'-triphosphate + H2O <=> Precursor Z + Diphosphate (R11372, EC 4.6.1.17). Catalysed by cyclic pyranopterin monophosphate synthase: moaC (W909_07935).
3. Precursor Z => Molybdopterin. Precursor Z + 2 Thiocarboxy-[sulfur-carrier protein] <=> Molybdopterin + 2 Sulfur-carrier protein (R09395, EC 2.8.1.12). Catalysed by molybdopterin synthase catalytic subunit: moaE (W909_07945).
4. Molybdopterin => Adenylated molybdopterin. ATP + Molybdopterin <=> Diphosphate + Adenylated molybdopterin (R09726, EC 2.7.7.75). Catalysed by molybdopterin adenylyltransferase: mogA (W909_17275).
5. Adenylated molybdopterin => Molybdoenzyme molybdenum cofactor. Reaction R09735.

Further reactions
- GTP => 2,5-Diamino-6-(5-phospho-D-ribosylamino)pyrimidin-4(3H)-one. GTP + 4 H2O <=> Formate + 2,5-Diamino-6-(5-phospho-D-ribosylamino)pyrimidin-4(3H)-one + 2 Orthophosphate (R00425, EC 3.5.4.25). Catalysed by GTP cyclohydrolase II: ribA (W909_11585).
- 7,8-Dihydroneopterin => 7,8-Dihydroxanthopterin. 7,8-Dihydroneopterin + Oxygen <=> 7,8-Dihydroxanthopterin + Formate + Glycolaldehyde (R11037, EC 1.13.11.81). Catalysed by 7,8-dihydroneopterin aldolase/epimerase/oxygenase: folB.
- 7,8-Dihydroneopterin <=> 7,8-Dihydromonapterin (R11073, EC 5.1.99.8). Catalysed by 7,8-dihydroneopterin aldolase/epimerase/oxygenase: folB.
- Dihydrofolate <=> Folate. Dihydrofolate + NAD+ <=> Folate + NADH + H+ (R02235, EC 1.5.1.3). Catalysed by dihydrofolate reductase: folA.
- Folate => Tetrahydrofolate. Tetrahydrofolate + 2 NAD+ <=> Folate + 2 NADH + 2 H+ (R00937, EC 1.5.1.3). Catalysed by dihydrofolate reductase: folA.
- Folate => Tetrahydrofolate. Tetrahydrofolate + 2 NADP+ <=> Folate + 2 NADPH + 2 H+ (R00940, EC 1.5.1.3). Catalysed by dihydrofolate reductase: folA.
- Dihydrofolate <=> Folate. Dihydrofolate + NADP+ <=> Folate + NADPH + H+ (R02236, EC 1.5.1.3). Catalysed by dihydrofolate reductase: folA.
- 7,8-Dihydrobiopterin => Tetrahydrobiopterin. Tetrahydrobiopterin + NADP+ <=> 7,8-Dihydrobiopterin + NADPH + H+ (R11765, EC 1.5.1.3). Catalysed by dihydrofolate reductase: folA.
- Molybdoenzyme molybdenum cofactor => Guanylyl molybdenum cofactor. Molybdoenzyme molybdenum cofactor + GTP <=> Guanylyl molybdenum cofactor + Diphosphate (R11581, EC 2.7.7.77). Catalysed by molybdenum cofactor guanylyltransferase: mobA (W909_20055).
- Chorismate => 4-Amino-4-deoxychorismate. Chorismate + L-Glutamine <=> 4-Amino-4-deoxychorismate + L-Glutamate (R01716, EC 2.6.1.85). Catalysed by para-aminobenzoate synthetase component I: pabB (W909_10150).
- 4-Amino-4-deoxychorismate => 4-Aminobenzoate. 4-Amino-4-deoxychorismate <=> 4-Aminobenzoate + Pyruvate (R05553, EC 4.1.3.38). Catalysed by 4-amino-4-deoxychorismate lyase: W909_12080.

Modules complete in this genome
- PreQ1 biosynthesis, GTP => 7-Aminomethyl-7-deazaguanine (M00988)
